FAD biosynthesis in Asticcacaulis biprosthecium C19

Class: Cofactor biosynthesis. Proteins placed by automatic annotation (unreviewed entries).

Sub-pathway: FAD from FMN
Step 1 of 1: FAD synthase (EC 2.7.7.2); riboflavin kinase (EC 2.7.1.26). Genes: ribF (ABI_39750, F4QS38)
  FMN + ATP + H(+) = FAD + diphosphate [RHEA:17237]
  riboflavin + ATP = FMN + ADP + H(+) [RHEA:14357]
